XMP biosynthesis via de novo pathway in Hirsutella minnesotensis 3608

Class: Purine metabolism. Proteins placed by automatic annotation (unreviewed entries).

Sub-pathway: XMP from IMP
Step 1 of 1: IMP dehydrogenase (EC 1.1.1.205). Genes: HIM_09084 (A0A0F7ZGV4)
  IMP + NAD(+) + H2O = XMP + NADH + H(+) [RHEA:11708]
